AGORA2 Lachnospiraceae nov ERR1203972: Histidine metabolism
Organism: Lachnospiraceae nov ERR1203972
10 reactions and 11 genes.
Reactions are grouped by the subsystem they have in other AGORA2 strains.

1. ATP phosphoribosyltransferase (ATPPRT), EC 2.4.2.17
   ATP + 5-Phospho-alpha-D-ribose 1-diphosphate -> Diphosphate + 1-(5-Phosphoribosyl)-ATP  (cytoplasm)
   Genes: ERR1203972.contigs.RAST.CDS.1607 or (ERR1203972.contigs.RAST.CDS.1608 and unknown gene)

2. phosphoribosyl-ATP pyrophosphatase (PRATPP), EC 3.6.1.31
   H2O + 1-(5-Phosphoribosyl)-ATP -> H+ + Diphosphate + 1-(5-Phosphoribosyl)-AMP  (cytoplasm)
   Genes: ERR1203972.contigs.RAST.CDS.1604 and ERR1203972.contigs.RAST.CDS.1604

3. phosphoribosyl-AMP cyclohydrolase (PRAMPC), EC 3.5.4.19
   H2O + 1-(5-Phosphoribosyl)-AMP -> 1-(5-Phosphoribosyl)-5-[(5-phosphoribosylamino)methylideneamino]imidazole-4-carboxamide  (cytoplasm)
   Genes: ERR1203972.contigs.RAST.CDS.1604 and ERR1203972.contigs.RAST.CDS.1604

4. 1-(5-phosphoribosyl)-5-[(5-phosphoribosylamino)methylideneamino)imidazole-4-carboxamide isomerase (PRMICI), EC 5.3.1.16
   1-(5-Phosphoribosyl)-5-[(5-phosphoribosylamino)methylideneamino]imidazole-4-carboxamide <-> 5-[(5-phospho-1-deoxyribulos-1-ylamino)methylideneamino]-1-(5-phosphoribosyl)imidazole-4-carboxamide  (cytoplasm)
   Genes: ERR1203972.contigs.RAST.CDS.746 or ERR1203972.contigs.RAST.CDS.1604

5. Imidazole-glycerol-3-phosphate synthase (IG3PS), EC 2.4.2.-
   L-glutamine + 5-[(5-phospho-1-deoxyribulos-1-ylamino)methylideneamino]-1-(5-phosphoribosyl)imidazole-4-carboxamide -> 5-Amino-1-(5-Phospho-D-ribosyl)imidazole-4-carboxamide + D-erythro-1-(Imidazol-4-yl)glycerol 3-phosphate + L-glutamate + H+  (cytoplasm)
   Genes: ERR1203972.contigs.RAST.CDS.1931 and ERR1203972.contigs.RAST.CDS.1930

6. imidazoleglycerol-phosphate dehydratase (IGPDH), EC 4.2.1.19
   D-erythro-1-(Imidazol-4-yl)glycerol 3-phosphate -> H2O + 3-(Imidazol-4-yl)-2-oxopropyl phosphate  (cytoplasm)
   Genes: ERR1203972.contigs.RAST.CDS.1605

7. Histidinol-phosphate aminotransferase (EC 2.6.1.9) (HSTPTr)
   2-Oxoglutarate + L-Histidinol phosphate <-> L-glutamate + 3-(Imidazol-4-yl)-2-oxopropyl phosphate  (cytoplasm)
   Genes: unknown gene and (ERR1203972.contigs.RAST.CDS.246 or ERR1203972.contigs.RAST.CDS.2598)

8. histidinol-phosphatase (HISTP), EC 3.1.3.15
   H2O + L-Histidinol phosphate -> L-Histidinol + phosphate  (cytoplasm)
   Genes: ERR1203972.contigs.RAST.CDS.418

9. L-histidinol:NAD+ oxidoreductase (HISTDOX)
   L-Histidinol + NAD+ <-> H+ + L-Histidinal + NADH  (cytoplasm)
   Genes: ERR1203972.contigs.RAST.CDS.1606

10. L-histidinal:NAD+ oxidoreductase (HISTLOX)
   H2O + L-Histidinal + NAD+ -> 2 H+ + L-histidine + NADH  (cytoplasm)
   Genes: ERR1203972.contigs.RAST.CDS.1606

Genes: ERR1203972.contigs.RAST.CDS.1607, ERR1203972.contigs.RAST.CDS.1608, ERR1203972.contigs.RAST.CDS.1606, ERR1203972.contigs.RAST.CDS.418, ERR1203972.contigs.RAST.CDS.246, ERR1203972.contigs.RAST.CDS.2598, ERR1203972.contigs.RAST.CDS.1931, ERR1203972.contigs.RAST.CDS.1930, ERR1203972.contigs.RAST.CDS.1605, ERR1203972.contigs.RAST.CDS.1604, ERR1203972.contigs.RAST.CDS.746